# Phenylalanine metabolism - Sphingobium xenophagum
KEGG pathway shyd00360
Organism: Sphingobium xenophagum (Prokaryotes > Bacteria > Alphaproteobacteria > Sphingobium)
The steps and any description are KEGG's general ones. This genome's genes are matched to them by orthology.
Class: Metabolism > Amino acid metabolism

Reactions:
* trans-Cinnamate => cis-3-(3-Carboxyethenyl)-3,5-cyclohexadiene-1,2-diol. trans-Cinnamate + Oxygen + NADH + H+ <=> cis-3-(3-Carboxyethenyl)-3,5-cyclohexadiene-1,2-diol + NAD+ (R06783, EC 1.14.12.19). Catalysed by 3-phenylpropionate/trans-cinnamate dioxygenase ferredoxin reductase component: CJD35_11180, CJD35_19660.
* 2-Hydroxy-2,4-pentadienoate => 4-Hydroxy-2-oxopentanoate. 2-Hydroxy-2,4-pentadienoate + H2O <=> 4-Hydroxy-2-oxopentanoate (R02601, EC 4.2.1.80). Catalysed by 2-keto-4-pentenoate hydratase: CJD35_15015.
* 2-(1,2-Epoxy-1,2-dihydrophenyl)acetyl-CoA <=> 2-Oxepin-2(3H)-ylideneacetyl-CoA (R09837, EC 5.3.3.18). Catalysed by 2-(1,2-epoxy-1,2-dihydrophenyl)acetyl-CoA isomerase: CJD35_06390, CJD35_06955, CJD35_17640, CJD35_20755.
* 3-Oxo-5,6-dehydrosuberyl-CoA => 5-Carboxy-2-pentenoyl-CoA. 3-Oxo-5,6-dehydrosuberyl-CoA + CoA <=> 5-Carboxy-2-pentenoyl-CoA + Acetyl-CoA (R09839, EC 2.3.1.223). Catalysed by 2-(1,2-epoxy-1,2-dihydrophenyl)acetyl-CoA isomerase: CJD35_06390, CJD35_06955, CJD35_17640, CJD35_20755.
* 5-Carboxy-2-pentenoyl-CoA => (3S)-3-Hydroxyadipyl-CoA. 5-Carboxy-2-pentenoyl-CoA + H2O <=> (3S)-3-Hydroxyadipyl-CoA (R06942, EC 4.2.1.17). Catalysed by enoyl-CoA hydratase: CJD35_10885.
* (3S)-3-Hydroxyadipyl-CoA => 3-Oxoadipyl-CoA. (3S)-3-Hydroxyadipyl-CoA + NAD+ <=> 3-Oxoadipyl-CoA + NADH + H+ (R06941, EC 1.1.1.157). Catalysed by 3-hydroxybutyryl-CoA dehydrogenase: CJD35_04705, CJD35_06265.
* Phenylpropanoate => cis-3-(Carboxy-ethyl)-3,5-cyclo-hexadiene-1,2-diol. Phenylpropanoate + Oxygen + NADH + H+ <=> cis-3-(Carboxy-ethyl)-3,5-cyclo-hexadiene-1,2-diol + NAD+ (R06782, EC 1.14.12.19). Catalysed by 3-phenylpropionate/trans-cinnamate dioxygenase ferredoxin reductase component: CJD35_11180, CJD35_19660.
* Phenylpyruvate <=> L-Phenylalanine. L-Phenylalanine + 2-Oxoglutarate <=> Phenylpyruvate + L-Glutamate (R00694, EC 2.6.1.1, 2.6.1.9). Catalysed by aspartate aminotransferase: CJD35_08795; histidinol-phosphate aminotransferase: CJD35_04285, CJD35_09420, CJD35_09425.
* D-Phenylalanine => Phenylpyruvate. D-Phenylalanine + H2O + Quinone <=> Phenylpyruvate + Ammonia + Hydroquinone (R01374, EC 1.4.5.1). Catalysed by D-amino-acid dehydrogenase: CJD35_17530.
* Phenylpyruvate => 2-Hydroxyphenylacetate. Phenylpyruvate + Oxygen <=> 2-Hydroxyphenylacetate + CO2 (R01372, EC 1.13.11.27). Catalysed by 4-hydroxyphenylpyruvate dioxygenase: hppD (CJD35_07375).
* Phenylacetaldehyde <=> Phenylacetic acid. Phenylacetaldehyde + NAD+ + H2O <=> Phenylacetic acid + NADH + H+ (R02536, EC 1.2.1.39). Catalysed by phenylacetaldehyde dehydrogenase: CJD35_15010, CJD35_16660.
* D-Phenylalanine <=> Phenylpyruvate. D-Phenylalanine + 2-Oxoglutarate <=> Phenylpyruvate + D-Glutamate (R01582, EC 2.6.1.21). Catalysed by D-alanine transaminase: CJD35_07335.
* L-Phenylalanine => L-Tyrosine. Tetrahydrobiopterin + L-Phenylalanine + Oxygen <=> Dihydrobiopterin + L-Tyrosine + H2O (R01795, EC 1.14.16.1). Catalysed by phenylalanine-4-hydroxylase: CJD35_07370.
* Phenylethyl alcohol <=> Phenylacetaldehyde. Phenylethyl alcohol + NAD+ <=> Phenylacetaldehyde + NADH + H+ (R02611, EC 1.1.1.90). Catalysed by aryl-alcohol dehydrogenase: CJD35_17590.

Compounds on the reference map, across all species:
Pyruvate; Acetyl-CoA; Succinate; L-Phenylalanine; L-Tyrosine; Acetaldehyde; Succinyl-CoA; Fumarate; Phenylpyruvate; trans-Cinnamate; Benzoyl-CoA; Phenylacetyl-CoA; 2-Hydroxy-2,4-pentadienoate; Phenylacetaldehyde; 4-Hydroxyphenylacetate; 3-(2-Hydroxyphenyl)propanoate; trans-2-Hydroxycinnamate; alpha-Oxo-benzeneacetic acid; 3-Oxoadipyl-CoA; D-Phenylalanine; 2-Phenylacetamide; 2-Hydroxy-3-phenylpropenoate; N-Acetyl-L-phenylalanine; 4-Hydroxy-2-oxopentanoate; 3-(2,3-Dihydroxyphenyl)propanoate; Phenylacetylglutamine; 2-Hydroxy-6-oxonona-2,4-diene-1,9-dioate; Phenethylamine; 3-Hydroxyphenylacetate; Phenylacetylglycine; Phenyllactate; Phenylpropanoate; 2-Hydroxyphenylacetate; Phenylethyl alcohol; 2,6-Dihydroxyphenylacetate; Phenylacetic acid; 3-(3-Hydroxyphenyl)propanoic acid; cis-3-(Carboxy-ethyl)-3,5-cyclo-hexadiene-1,2-diol; trans-3-Hydroxycinnamate; cis-3-(3-Carboxyethenyl)-3,5-cyclohexadiene-1,2-diol; trans-2,3-Dihydroxycinnamate; 2-Hydroxy-6-ketononatrienedioate; 5-Carboxy-2-pentenoyl-CoA; (3S)-3-Hydroxyadipyl-CoA; Phenylglyoxylyl-CoA; 3-Oxo-5,6-dehydrosuberyl-CoA; 3-Oxo-5,6-dehydrosuberyl-CoA semialdehyde; 2-Oxepin-2(3H)-ylideneacetyl-CoA; 2-(1,2-Epoxy-1,2-dihydrophenyl)acetyl-CoA

Related pathways:
* Glycolysis / Gluconeogenesis; Citrate cycle (TCA cycle); Tyrosine metabolism; Benzoate degradation; Phenylalanine, tyrosine and tryptophan biosynthesis; Styrene degradation
